MapMan bin: Solute transport > carrier-mediated transport > MFS superfamily > DHA-1 family > phosphate transporter (PHT5)
Species: Brachypodium distachyon
Database: MapMan bin assignment (PLAZA 5.0)
Identifier: 24.2.2.2.3
Parent bin: Solute transport > carrier-mediated transport > MFS superfamily > DHA-1 family

Genes assigned to this bin (3):
- LOC100833029 (SPX domain-containing membrane protein OsI_17046)
- LOC100826685 (SPX domain-containing membrane protein Os06g0129400)
- LOC100823997 (SPX domain-containing membrane protein Os02g45520)
